L-histidine biosynthesis in Streptomyces thermolilacinus SPC6

Class: Amino-acid biosynthesis. Proteins placed by automatic annotation (unreviewed entries).

Sub-pathway: L-histidine from 5-phospho-alpha-D-ribose 1-diphosphate
Step 1 of 9: ATP phosphoribosyltransferase (EC 2.4.2.17). Genes: hisG (J116_024405, A0A1D3DXS1)
  1-(5-phospho-beta-D-ribosyl)-ATP + diphosphate = 5-phospho-alpha-D-ribose 1-diphosphate + ATP [RHEA:18473]
Step 2 of 9: phosphoribosyl-ATP diphosphatase (EC 3.6.1.31). Genes: hisE (J116_024400, A0A1D3DXT4)
  1-(5-phospho-beta-D-ribosyl)-ATP + H2O = 1-(5-phospho-beta-D-ribosyl)-5'-AMP + diphosphate + H(+) [RHEA:22828]
Step 3 of 9: phosphoribosyl-AMP cyclohydrolase (EC 3.5.4.19); phosphoribosyl-ATP diphosphatase (EC 3.6.1.31). Genes: hisI (J116_021630, A0A1D3DWG2)
  1-(5-phospho-beta-D-ribosyl)-5'-AMP + H2O = 1-(5-phospho-beta-D-ribosyl)-5-[(5-phospho-beta-D-ribosylamino)methylideneamino]imidazole-4-carboxamide [RHEA:20049]
  1-(5-phospho-beta-D-ribosyl)-ATP + H2O = 1-(5-phospho-beta-D-ribosyl)-5'-AMP + diphosphate + H(+) [RHEA:22828]
Step 4 of 9: 1-(5-phosphoribosyl)-5-[(5-phosphoribosylamino)methylideneamino]imidazole-4-carboxamide isomerase (EC 5.3.1.16); phosphoribosylanthranilate isomerase (EC 5.3.1.24). Genes: priA (J116_021605, A0A1D3DWH6)
  1-(5-phospho-beta-D-ribosyl)-5-[(5-phospho-beta-D-ribosylamino)methylideneamino]imidazole-4-carboxamide = 5-[(5-phospho-1-deoxy-D-ribulos-1-ylimino)methylamino]-1-(5-phospho-beta-D-ribosyl)imidazole-4-carboxamide [RHEA:15469]
  N-(5-phospho-beta-D-ribosyl)anthranilate = 1-(2-carboxyphenylamino)-1-deoxy-D-ribulose 5-phosphate [RHEA:21540]
Step 5 of 9: imidazole glycerol-phosphate synthase (EC 4.3.2.10). Genes: hisF (J116_021615, A0A1D3DWF7)
  5-[(5-phospho-1-deoxy-D-ribulos-1-ylimino)methylamino]-1-(5-phospho-beta-D-ribosyl)imidazole-4-carboxamide + L-glutamine = D-erythro-1-(imidazol-4-yl)glycerol 3-phosphate + 5-amino-1-(5-phospho-beta-D-ribosyl)imidazole-4-carboxamide + L-glutamate + H(+) [RHEA:24793]
Step 5 of 9: imidazole glycerol-phosphate synthase (EC 4.3.2.10); glutaminase (EC 3.5.1.2). Genes: hisH (J116_021600, A0A1D3E139)
  5-[(5-phospho-1-deoxy-D-ribulos-1-ylimino)methylamino]-1-(5-phospho-beta-D-ribosyl)imidazole-4-carboxamide + L-glutamine = D-erythro-1-(imidazol-4-yl)glycerol 3-phosphate + 5-amino-1-(5-phospho-beta-D-ribosyl)imidazole-4-carboxamide + L-glutamate + H(+) [RHEA:24793]
  L-glutamine + H2O = L-glutamate + NH4(+) [RHEA:15889]
Step 6 of 9: imidazoleglycerol-phosphate dehydratase (EC 4.2.1.19). Genes: hisB (J116_021595, A0A1D3DWF6)
  D-erythro-1-(imidazol-4-yl)glycerol 3-phosphate = 3-(imidazol-4-yl)-2-oxopropyl phosphate + H2O [RHEA:11040]
Step 7 of 9: histidinol-phosphate transaminase (EC 2.6.1.9). Genes: hisC (J116_021590, A0A1D3DWF0)
  L-histidinol phosphate + 2-oxoglutarate = 3-(imidazol-4-yl)-2-oxopropyl phosphate + L-glutamate [RHEA:23744]
Step 8 of 9: histidinol-phosphatase (EC 3.1.3.15). Genes: J116_008385 (A0A1D3DQ97)
  L-histidinol phosphate + H2O = L-histidinol + phosphate [RHEA:14465]
Step 9 of 9: histidinol dehydrogenase (EC 1.1.1.23). Genes: hisD (J116_021585, A0A1D3DWH1)
  L-histidinol + 2 NAD(+) + H2O = L-histidine + 2 NADH + 3 H(+) [RHEA:20641]
